MapMan bin: RNA processing > ribonuclease activities > RNA-dependent RNase P complex > component RPP21
Species: Oryza sativa Kitaake
Database: MapMan bin assignment (PLAZA 5.0)
Identifier: 16.6.3.7
Parent bin: RNA processing > ribonuclease activities > RNA-dependent RNase P complex

Genes assigned to this bin (2):
- OsKitaake01g194300
- OsKitaake01g199100
